D-alanine biosynthesis in Mitsuokella multacida DSM 20544

Class: Amino-acid biosynthesis. Proteins placed by automatic annotation (unreviewed entries).

Sub-pathway: D-alanine from L-alanine
Step 1 of 1: alanine racemase (EC 5.1.1.1). Genes: alr (MITSMUL_05605, C9KQW6)
  L-alanine = D-alanine [RHEA:20249]
